Glutathione biosynthesis in Grus americana

Class: Sulfur metabolism. Proteins placed by automatic annotation (unreviewed entries).

Sub-pathway: glutathione from L-cysteine and L-glutamate
Step 1 of 2: glutamate--cysteine ligase (EC 6.3.2.2). Genes: Gclc (GRUAME_R13702, A0A850TK09)
  L-cysteine + L-glutamate + ATP = gamma-L-glutamyl-L-cysteine + ADP + phosphate + H(+) [RHEA:13285]
Step 2 of 2: glutathione synthase (EC 6.3.2.3). Genes: Gss (GRUAME_R11640, A0A850TVI3)
  gamma-L-glutamyl-L-cysteine + glycine + ATP = glutathione + ADP + phosphate + H(+) [RHEA:13557]
  gamma-L-glutamyl-(2S)-2-aminobutanoate + glycine + ATP = ophthalmate + ADP + phosphate + H(+) [RHEA:72075]

Not placed at a step:
Other members. Genes: Gclm (GRUAME_R00625, A0A850TT15)
